Caprolactam degradation in unclassified Bacteroides (metagenomic species pangenome msp_0721)
Subsystem of Gut microbiome atlas model msp_0721, a genome-scale metabolic model of unclassified Bacteroides (metagenomic species pangenome msp_0721). It holds 3 reactions.
The model file names no subsystems; reactions are grouped by the subsystem or pathway that their identifiers have in BiGG, VMH, KEGG or MetaCyc, so a group may be only a fragment of its pathway.

- NADH + H+ + Cyclohexanone => NAD + Hexalin in the cytosol. cyclohexanol:NAD+ oxidoreductase (EC 1.1.1.90, 1.1.1.245), no gene assigned.
- NADPH + H+ + 6-Oxohexanoate => NADP + 6-Hydroxyhexanoate in the cytosol. 6-Hydroxyhexanoate:NADP+ oxidoreductase (EC 1.1.1.2), no gene assigned.
- FADH2 + 5-Carboxy-2-pentenoyl-CoA => FAD + Adipyl-CoA in the cytosol. dicarboxylate acyl-coa dehydrogenase (c6:0) (EC 1.3.99.-), no gene assigned.